Regulation of FOXO transcriptional activity by acetylation

Organism: Bos taurus
Source: Reactome R-BTA-9617629

Inferred computationally, by protein orthology, from the curated human pathway; names of forms and residue numbers follow that pathway's proteins.

References, PMID: 16006743, 19648934, 14980222, 15788402, 20129246, 23665396, 14976264, 22094330, 15220471

Parent pathway: FOXO-mediated transcription

Steps, following the curated links (steps without a link are placed after those that make their inputs):

Step 1. KAT2B,EP300 acetylate FOXO3 under oxidative stress
FOXO3 + 5 Ac-CoA → 5 CoA + Ac-K242,K259,K271,K290,K569-FOXO3
Location: nucleoplasm
Enzyme or catalyst: PCAF,(p300), protein-lysine-acetyltransferase activity (EC 2.3.1.48)
Activators (+): ROS
Where:
  Ac-CoA = acetyl-CoA(4-)
  CoA = coenzyme A(4-)
  Ac-K242,K259,K271,K290,K569-FOXO3: with N6-acetyl-L-lysine at 242, N6-acetyl-L-lysine at 259, N6-acetyl-L-lysine at 271, N6-acetyl-L-lysine at 290, N6-acetyl-L-lysine at 569
  PCAF,(p300) = any of KAT2B, EP300
  ROS = reactive oxygen species
References, PMID: 14976264
Leads to: step 2

Step 2. SIRT1,SIRT3 deacetylate FOXO3
5 NAD + Ac-K242,K259,K271,K290,K569-FOXO3 → FOXO3 + 5 2'-O-acetyl-ADP-ribose + 5 NAM
Location: nucleoplasm
Enzyme or catalyst: SIRT1,SIRT3, NAD-dependent protein lysine deacetylase activity (EC 2.3.1.286)
Where:
  2'-O-acetyl-ADP-ribose = 2''-O-acetyl-ADP-D-ribose(2-)
  NAM = nicotinamide
  SIRT1,SIRT3 = any of SIRT1, SIRT3
References, PMID: 20129246, 23665396, 14976264

Step 3. CREBBP binds FOXO1
FOXO1 + CREBBP → FOXO1:CREBBP
Location: nucleoplasm
Where:
  FOXO1:CREBBP = complex of FOXO1, CREBBP
References, PMID: 15220471

Genes (7): CREBBP, EP300, FOXO1, FOXO3, KAT2B, SIRT1, SIRT3